Amino acids and related molecules in Aliivibrio wodanis
Subsystem of EMBL GEMs Aliivibrio wodanis, a genome-scale metabolic model of Aliivibrio wodanis. It holds 4 reactions and 1 gene.
The model file names no subsystems; reactions are grouped by the subsystem or pathway that their identifiers have in BiGG, VMH, KEGG or MetaCyc, so a group may be only a fragment of its pathway.

1. L methionine R oxide reductase  trdrd (METSR_R1)
   Reduced thioredoxin + L methionine R oxide => H2O + L-Methionine + Oxidized thioredoxin  (cytosol)
   Genes: AWOD_RS13770

2. L methionine R oxide  H2O2 (METSR_R2)
   Hydrogen peroxide + L-Methionine => H2O + L methionine R oxide  (cytosol)
   Genes: AWOD_RS13770

3. L methionine S oxide reductase  H2O2 (METSR_S2)
   Hydrogen peroxide + L-Methionine => H2O + L Methionine S oxide  (cytosol)
   Genes: AWOD_RS13770

4. L methionine S oxide reductase  trdrd (METSR_S1), EC 1.8.4.13, 1.8.4.14
   Reduced thioredoxin + L Methionine S oxide => H2O + L-Methionine + Oxidized thioredoxin  (cytosol)
   Genes: AWOD_RS13770